A KEGG organism pathway
Organism: Thermus oshimai (Prokaryotes > Bacteria > Deinococcota > Thermus)
The steps and any description are KEGG's general ones. This genome's genes are matched to them by orthology.

[Reaction sequence 1 (genes listed for only part of it)]
(1) CO2 + D-Ribulose 1,5-bisphosphate => 3-Phospho-D-glycerate. D-Ribulose 1,5-bisphosphate + CO2 + H2O <=> 2 3-Phospho-D-glycerate (R00024, EC 4.1.1.39). Catalysed by ribulose-bisphosphate carboxylase large chain: Theos_1735; ribulose-bisphosphate carboxylase small chain: Theos_1734.
(2) 3-Phospho-D-glycerate => 3-Phospho-D-glyceroyl phosphate. ATP + 3-Phospho-D-glycerate <=> ADP + 3-Phospho-D-glyceroyl phosphate (R01512, EC 2.7.2.3). Catalysed by phosphoglycerate kinase: Theos_0920.
(3) 3-Phospho-D-glyceroyl phosphate => D-Glyceraldehyde 3-phosphate. D-Glyceraldehyde 3-phosphate + Orthophosphate + NAD+ <=> 3-Phospho-D-glyceroyl phosphate + NADH + H+ (R01061, EC 1.2.1.12). Catalysed by glyceraldehyde 3-phosphate dehydrogenase (phosphorylating): Theos_0919.
(4) D-Glyceraldehyde 3-phosphate <=> Glycerone phosphate (R01015, EC 5.3.1.1). Catalysed by triosephosphate isomerase (TIM): Theos_0953.
(5) D-Glyceraldehyde 3-phosphate + Glycerone phosphate => D-Fructose 1,6-bisphosphate. D-Fructose 1,6-bisphosphate <=> Glycerone phosphate + D-Glyceraldehyde 3-phosphate (R01068, EC 4.1.2.13). Catalysed by fructose-bisphosphate aldolase, class II: Theos_0264, Theos_1730, Theos_1743.
(6) D-Fructose 1,6-bisphosphate => D-Fructose 6-phosphate. D-Fructose 1,6-bisphosphate + H2O <=> D-Fructose 6-phosphate + Orthophosphate (R00762, EC 3.1.3.11). Catalysed by fructose-1,6-bisphosphatase II: Theos_1644, Theos_1736.
(7) D-Fructose 6-phosphate + D-Glyceraldehyde 3-phosphate <=> D-Erythrose 4-phosphate + D-Xylulose 5-phosphate (R01067, EC 2.2.1.1). Catalysed by transketolase: Theos_1745.
(8) D-Erythrose 4-phosphate + Glycerone phosphate => Sedoheptulose 1,7-bisphosphate. Sedoheptulose 1,7-bisphosphate <=> Glycerone phosphate + D-Erythrose 4-phosphate (R01829, EC 4.1.2.13). Catalysed by fructose-bisphosphate aldolase, class II: Theos_0264, Theos_1730, Theos_1743.
(9) From the product of step 7: D-Erythrose 4-phosphate + D-Fructose 6-phosphate => Sedoheptulose 7-phosphate + D-Glyceraldehyde 3-phosphate. Sedoheptulose 7-phosphate + D-Glyceraldehyde 3-phosphate <=> D-Erythrose 4-phosphate + D-Fructose 6-phosphate (R08575, EC 2.2.1.2). Catalysed by transaldolase: Theos_1465.
(10) From the product of step 8: Sedoheptulose 1,7-bisphosphate => Sedoheptulose 7-phosphate. Reaction R01845. No gene is listed for this step.
(11) Sedoheptulose 7-phosphate + D-Glyceraldehyde 3-phosphate <=> D-Ribose 5-phosphate + D-Xylulose 5-phosphate (R01641, EC 2.2.1.1). Catalysed by transketolase: Theos_1745.
(12) D-Ribose 5-phosphate <=> D-Ribulose 5-phosphate (R01056, EC 5.3.1.6). Catalysed by ribose 5-phosphate isomerase A: Theos_0857.
(13) From the product of step 11: D-Xylulose 5-phosphate => D-Ribulose 5-phosphate. D-Ribulose 5-phosphate <=> D-Xylulose 5-phosphate (R01529, EC 5.1.3.1). Catalysed by ribulose-phosphate 3-epimerase: Theos_1731.
(14) D-Ribulose 5-phosphate => D-Ribulose 1,5-bisphosphate. ATP + D-Ribulose 5-phosphate <=> ADP + D-Ribulose 1,5-bisphosphate (R01523, EC 2.7.1.19). Catalysed by phosphoribulokinase: Theos_1732.

[Reaction sequence 2]
(1) Phosphoenolpyruvate + CO2 => Oxaloacetate. Orthophosphate + Oxaloacetate <=> H2O + Phosphoenolpyruvate + CO2 (R00345, EC 4.1.1.31). Catalysed by phosphoenolpyruvate carboxylase: Theos_0883.
(2) Oxaloacetate => (S)-Malate. (S)-Malate + NAD+ <=> Oxaloacetate + NADH + H+ (R00342, EC 1.1.1.37). Catalysed by malate dehydrogenase: Theos_0764.

[Further reactions]
- Pyruvate => Phosphoenolpyruvate. ATP + Pyruvate + Orthophosphate <=> AMP + Phosphoenolpyruvate + Diphosphate (R00206, EC 2.7.9.1). Catalysed by pyruvate, orthophosphate dikinase: Theos_0160.
- Oxaloacetate => Phosphoenolpyruvate. ATP + Oxaloacetate <=> ADP + Phosphoenolpyruvate + CO2 (R00341, EC 4.1.1.49). Catalysed by phosphoenolpyruvate carboxykinase (ATP): Theos_0033.

Name of this pathway: Carbon fixation in photosynthetic organisms - Thermus oshimai
KEGG pathway tos00710
Class: Metabolism > Energy metabolism

[Modules complete in this genome]
- CAM (Crassulacean acid metabolism), dark (M00168)
- Reductive pentose phosphate cycle (Calvin cycle) (M00165)
